Organism: Homo sapiens

Predicted complexes listed under this subunit:
- TRMT1L, [this subunit] [hu.MAP2]
- RCN2, [this subunit], SDF2L1, UGGT1, DNAJB11 [hu.MAP3]
- SEMA3A, RTN4RL2, TMTC2, [this subunit], SDF2L1 [hu.MAP3]
- COXFA4, NAXD, SIMC1, NUBPL, [this subunit], DNAJB11 [hu.MAP3]
- SEMA3A, RTN4RL2, TMTC2, [this subunit], SDF2L1, ADAM22 [hu.MAP3]

Subunit: NTPCR